Pathway: C5-Branched dibasic acid metabolism - Pyrococcus horikoshii
KEGG pathway pho00660
Organism: Pyrococcus horikoshii (Prokaryotes > Archaea > Methanobacteriota > Pyrococcus)
The steps and any description are KEGG's general ones. This genome's genes are matched to them by orthology.
Class: Metabolism > Carbohydrate metabolism

[Reactions]
(R)-2-Methylmalate <=> 2-Methylmaleate. (R)-2-Methylmalate <=> 2-Methylmaleate + H2O (R03896, EC 4.2.1.35). Catalysed by 3-isopropylmalate/(R)-2-methylmalate dehydratase large subunit: PH1726; 3-isopropylmalate/(R)-2-methylmalate dehydratase small subunit: PH1724.
2-Methylmaleate <=> D-erythro-3-Methylmalate. 2-Methylmaleate + H2O <=> D-erythro-3-Methylmalate (R03898, EC 4.2.1.35). Catalysed by 3-isopropylmalate/(R)-2-methylmalate dehydratase large subunit: PH1726; 3-isopropylmalate/(R)-2-methylmalate dehydratase small subunit: PH1724.

[Compounds on the reference map, across all species]
Pyruvate; Acetyl-CoA; L-Glutamate; 2-Oxoglutarate; Acetate; Glyoxylate; Propanoyl-CoA; 2-Oxobutanoate; cis-Aconitate; Itaconate; Itaconyl-CoA; 4-Methylene-L-glutamate; (R)-Acetoin; (3S)-Citramalyl-CoA; 4-Methylene-L-glutamine; Mesaconate; 2-Methylmaleate; trans-Aconitate; (R)-2-Methylmalate; (S)-2-Methylmalate; 2-Hydroxyglutarate; Propanoyl phosphate; L-threo-3-Methylaspartate; (S)-2-Acetolactate; L-erythro-3-Methylmalyl-CoA; 2-Methylfumaryl-CoA; L-threo-3-Methylmalate; Methyloxaloacetate; D-threo-3-Methylmalate; D-erythro-3-Methylmalate; Parapyruvate; 4-Hydroxy-4-methylglutamate; 4-Methylene-2-oxoglutarate; 4-Methyl-L-glutamate; 2-Hydroxyparaconate

[Related pathways]
Glycolysis / Gluconeogenesis; Citrate cycle (TCA cycle); Alanine, aspartate and glutamate metabolism; Valine, leucine and isoleucine biosynthesis; Pyruvate metabolism; Propanoate metabolism; Nicotinate and nicotinamide metabolism
